Pathway: Pyruvate metabolism - Mycetohabitans endofungorum B60
KEGG pathway menf00620
Organism: Mycetohabitans endofungorum B60
Genes are placed on KEGG's reference pathway by orthology. The organism may not use every step.
Only part of this genome's gene assignments is listed here.
Class: Metabolism > Carbohydrate metabolism

[Reactions]
- Pyruvate + Thiamin diphosphate => 2-(alpha-Hydroxyethyl)thiamine diphosphate. Pyruvate + Thiamin diphosphate <=> 2-(alpha-Hydroxyethyl)thiamine diphosphate + CO2 (R00014, EC 1.2.4.1). Catalysed by pyruvate dehydrogenase E1 component: aceE (IHE33_07940).
- 2-(alpha-Hydroxyethyl)thiamine diphosphate + Enzyme N6-(lipoyl)lysine <=> [Dihydrolipoyllysine-residue acetyltransferase] S-acetyldihydrolipoyllysine + Thiamin diphosphate (R03270, EC 1.2.4.1). Catalysed by pyruvate dehydrogenase E1 component: aceE.
- Enzyme N6-(dihydrolipoyl)lysine <=> Enzyme N6-(lipoyl)lysine. Enzyme N6-(dihydrolipoyl)lysine + NAD+ <=> Enzyme N6-(lipoyl)lysine + NADH + H+ (R07618, EC 1.8.1.4). Catalysed by dihydrolipoyl dehydrogenase: lpdA (IHE33_05975), lpdA (IHE33_07930).
- Phosphoenolpyruvate => Oxaloacetate. Orthophosphate + Oxaloacetate <=> H2O + Phosphoenolpyruvate + CO2 (R00345, EC 4.1.1.31). Catalysed by phosphoenolpyruvate carboxylase: ppc (IHE33_03495).
- Phosphoenolpyruvate => Pyruvate. ATP + Pyruvate <=> ADP + Phosphoenolpyruvate (R00200, EC 2.7.1.40). Catalysed by pyruvate kinase: pyk (IHE33_09965).
- Acetate <=> Acetyl adenylate. ATP + Acetate <=> Diphosphate + Acetyl adenylate (R00316, EC 6.2.1.1). Catalysed by acetyl-CoA synthetase: acs (IHE33_07455).
- Acetyl adenylate <=> Acetyl-CoA. Acetyl adenylate + CoA <=> AMP + Acetyl-CoA (R00236, EC 6.2.1.1). Catalysed by acetyl-CoA synthetase: acs.
- Acetyl-CoA => Malonyl-CoA. ATP + Acetyl-CoA + HCO3- <=> ADP + Orthophosphate + Malonyl-CoA (R00742, EC 6.4.1.2). Catalysed by acetyl-CoA carboxylase, biotin carboxylase subunit: accC (IHE33_02480).
- Phosphoenolpyruvate => Pyruvate. Nucleoside triphosphate + Pyruvate <=> NDP + Phosphoenolpyruvate (R02320, EC 2.7.1.40). Catalysed by pyruvate kinase: pyk.
- (S)-Malate <=> Fumarate. (S)-Malate <=> Fumarate + H2O (R01082, EC 4.2.1.2). Catalysed by fumarate hydratase, class II: fumC (IHE33_04065).
